Organism: Oryza brachyantha
Source: MapMan bin assignment (PLAZA 5.0)

Genes assigned to this bin (1):
- OB02G43680

MapMan bin: Lipid metabolism > phytosterol biosynthesis > phytosterol esterification > phospholipid:sterol acyltransferase
Identifier: 5.5.4.1
Parent bin: Lipid metabolism > phytosterol biosynthesis > phytosterol esterification
